# Chlorocyclohexane and chlorobenzene degradation - Burkholderia glumae BGR1
KEGG pathway bgl00361
Organism: Burkholderia glumae BGR1 (Prokaryotes > Bacteria > Betaproteobacteria > Burkholderia)
The steps and any description are KEGG's general ones. This genome's genes are matched to them by orthology.
Class: Metabolism > Xenobiotics biodegradation and metabolism

Reactions
  2,5-Dichloro-carboxymethylenebut-2-en-4-olide => 2,5-Dichloro-4-oxohex-2-enedioate. 2,5-Dichloro-carboxymethylenebut-2-en-4-olide + H2O <=> 2,5-Dichloro-4-oxohex-2-enedioate (R06835, EC 3.1.1.45). Catalysed by carboxymethylenebutenolidase: bglu_2g15990.
  Chloroacetic acid => Glycolate. Chloroacetic acid + H2O <=> Glycolate + Hydrochloric acid (R05287, EC 3.8.1.2, 3.8.1.3). Catalysed by 2-haloacid dehalogenase: bglu_1g12400, bglu_2g10340, bglu_2p0930; haloacetate dehalogenase: bglu_1g32620.
  cis-2-Chloro-4-carboxymethylenebut-2-en-1,4-olide => 2-Chloromaleylacetate. cis-2-Chloro-4-carboxymethylenebut-2-en-1,4-olide + H2O <=> 2-Chloromaleylacetate (R05511, EC 3.1.1.45). Catalysed by carboxymethylenebutenolidase: bglu_2g15990.
  trans-4-Carboxymethylenebut-2-en-4-olide => 2-Maleylacetate. trans-4-Carboxymethylenebut-2-en-4-olide + H2O <=> 2-Maleylacetate (R06838, EC 3.1.1.45). Catalysed by carboxymethylenebutenolidase: bglu_2g15990.
  4-Chlorocatechol => 3-Chloro-cis,cis-muconate. 4-Chlorocatechol + Oxygen <=> 3-Chloro-cis,cis-muconate (R04258, EC 1.13.11.1). Catalysed by catechol 1,2-dioxygenase: bglu_2g07160.
  cis-4-Carboxymethylenebut-2-en-4-olide => 2-Maleylacetate. cis-4-Carboxymethylenebut-2-en-4-olide + H2O <=> 2-Maleylacetate (R03893, EC 3.1.1.45). Catalysed by carboxymethylenebutenolidase: bglu_2g15990.
  3-Chloro-cis,cis-muconate => Protoanemonin. 3-Chloro-cis,cis-muconate <=> Protoanemonin + Hydrochloric acid + CO2 (R05390, EC 5.5.1.1). Catalysed by muconate cycloisomerase: bglu_2g07140.
  Protoanemonin => cis-Acetylacrylate. Protoanemonin + H2O <=> cis-Acetylacrylate (R05510, EC 3.1.1.45). Catalysed by carboxymethylenebutenolidase: bglu_2g15990.
  Tetrachlorocatechol => Tetrachloro-cis,cis-muconate. Tetrachlorocatechol + Oxygen <=> Tetrachloro-cis,cis-muconate (R09134, EC 1.13.11.1). Catalysed by catechol 1,2-dioxygenase: bglu_2g07160.
  2,3,5-Trichlorodienelactone => 2,3,5-Trichloromaleylacetate. 2,3,5-Trichlorodienelactone + H2O <=> 2,3,5-Trichloromaleylacetate (R09136, EC 3.1.1.45). Catalysed by carboxymethylenebutenolidase: bglu_2g15990.
